# Sulfur relay system - Tetragenococcus koreensis
KEGG pathway tkr04122
Organism: Tetragenococcus koreensis (Prokaryotes > Bacteria > Bacilli > Tetragenococcus)
The steps and any description are KEGG's general ones. This genome's genes are matched to them by orthology.
Class: Genetic Information Processing > Folding, sorting and degradation

Interactions and regulation (reference wiring, genes placed by orthology):
* C7K43_06385 [iscS]/C7K43_07180 [iscS] activates C7K43_06380 [thiI].

Genes:
* C7K43_06385: aminotransferase [K04487; EC 2.8.1.7]
* C7K43_07180: cysteine desulfurase NifS [K04487; EC 2.8.1.7]
* C7K43_07170: tRNA 2-thiouridine(34) synthase MnmA [K00566; EC 2.8.1.13]
* C7K43_06380: tRNA 4-thiouridine(8) synthase ThiI [K03151; EC 2.8.1.4]
